# Fatty acid biosynthesis - Helicobacter apodemus
KEGG pathway had00061
Organism: Helicobacter apodemus (Prokaryotes > Bacteria > Campylobacterota > Helicobacter)
Genes are placed on KEGG's reference pathway by orthology. The organism may not use every step.
Only part of this genome's gene assignments is listed here.
Class: Metabolism > Lipid metabolism

Reactions:
- (3R)-3-Hydroxybutanoyl-[acyl-carrier protein] <=> But-2-enoyl-[acyl-carrier protein]. (3R)-3-Hydroxybutanoyl-[acyl-carrier protein] <=> But-2-enoyl-[acyl-carrier protein] + H2O (R04428, EC 4.2.1.59). Catalysed by 3-hydroxyacyl-[acyl-carrier-protein] dehydratase: fabZ (CDV25_05155).
- (3R)-3-Hydroxyhexanoyl-[acyl-carrier protein] <=> trans-Hex-2-enoyl-[acp]. (3R)-3-Hydroxyhexanoyl-[acyl-carrier protein] <=> trans-Hex-2-enoyl-[acp] + H2O (R04954, EC 4.2.1.59). Catalysed by 3-hydroxyacyl-[acyl-carrier-protein] dehydratase: fabZ.
- (3R)-3-Hydroxyoctanoyl-[acyl-carrier protein] <=> trans-Oct-2-enoyl-[acp]. (3R)-3-Hydroxyoctanoyl-[acyl-carrier protein] <=> trans-Oct-2-enoyl-[acp] + H2O (R04537, EC 4.2.1.59). Catalysed by 3-hydroxyacyl-[acyl-carrier-protein] dehydratase: fabZ.
- (3R)-3-Hydroxydecanoyl-[acyl-carrier protein] <=> trans-Dec-2-enoyl-[acp]. (3R)-3-Hydroxydecanoyl-[acyl-carrier protein] <=> trans-Dec-2-enoyl-[acp] + H2O (R04535, EC 4.2.1.59). Catalysed by 3-hydroxyacyl-[acyl-carrier-protein] dehydratase: fabZ.
- (3R)-3-Hydroxydodecanoyl-[acyl-carrier protein] <=> trans-Dodec-2-enoyl-[acp]. (3R)-3-Hydroxydodecanoyl-[acyl-carrier protein] <=> trans-Dodec-2-enoyl-[acp] + H2O (R04965, EC 4.2.1.59). Catalysed by 3-hydroxyacyl-[acyl-carrier-protein] dehydratase: fabZ.
- (3R)-3-Hydroxytetradecanoyl-[acyl-carrier protein] <=> trans-Tetradec-2-enoyl-[acp]. (3R)-3-Hydroxytetradecanoyl-[acyl-carrier protein] <=> trans-Tetradec-2-enoyl-[acp] + H2O (R04568, EC 4.2.1.59). Catalysed by 3-hydroxyacyl-[acyl-carrier-protein] dehydratase: fabZ.
- (3R)-3-Hydroxypalmitoyl-[acyl-carrier protein] <=> trans-Hexadec-2-enoyl-[acp]. (3R)-3-Hydroxypalmitoyl-[acyl-carrier protein] <=> trans-Hexadec-2-enoyl-[acp] + H2O (R04544, EC 4.2.1.59). Catalysed by 3-hydroxyacyl-[acyl-carrier-protein] dehydratase: fabZ.
- Acetyl-CoA <=> Malonyl-CoA. ATP + Acetyl-CoA + HCO3- <=> ADP + Orthophosphate + Malonyl-CoA (R00742, EC 6.4.1.2). Catalysed by acetyl-CoA carboxylase, biotin carboxylase subunit: accC (CDV25_07640); acetyl-CoA carboxylase carboxyl transferase subunit alpha: accA (CDV25_03375); acetyl-CoA carboxylase carboxyl transferase subunit beta: accD (CDV25_08775); acetyl-CoA carboxylase biotin carboxyl carrier protein: accB (CDV25_07645).
- (3R)-3-Hydroxyacyl-[acyl-carrier protein] <=> trans-2,3-Dehydroacyl-[acyl-carrier protein]. (3R)-3-Hydroxyacyl-[acyl-carrier protein] <=> trans-2,3-Dehydroacyl-[acyl-carrier protein] + H2O (R10208, EC 4.2.1.59). Catalysed by 3-hydroxyacyl-[acyl-carrier-protein] dehydratase: fabZ.
- (3R)-3-Hydroxyoctadecanoyl-[acyl-carrier protein] <=> (2E)-Octadecenoyl-[acp]. (3R)-3-Hydroxyoctadecanoyl-[acyl-carrier protein] <=> (2E)-Octadecenoyl-[acp] + H2O (R07764, EC 2.3.1.-, 4.2.1.-). Catalysed by 3-hydroxyacyl-[acyl-carrier-protein] dehydratase: fabZ.
